Organism: Glycine max
Source: MapMan bin assignment (MapMan store resource 533)

Genes assigned to this bin (6):
LOC100780533, LOC100785669, LOC100799066, LOC100803481, LOC100809157, LOC100813423

MapMan bin: Coenzyme metabolism > tetrapyrrole biosynthesis > heme biosynthesis and modification > ferrochelatase
Identifier: 7.12.5.1
Parent bin: Coenzyme metabolism > tetrapyrrole biosynthesis > heme biosynthesis and modification
